Quinolate metabolism in Angiostrongylus costaricensis

Class: Secondary metabolite metabolism. Proteins placed by automatic annotation (unreviewed entries).

Member: aminocarboxymuconate-semialdehyde decarboxylase (EC 4.1.1.45). Genes: ACOC_LOCUS5952 (A0A158PH32), ACOC_LOCUS5954 (A0A3P7HT19)
  (2Z,4Z)-2-amino-3-carboxymuconate 6-semialdehyde + H(+) = 2-aminomuconate 6-semialdehyde + CO2 [RHEA:16557]
